Pathway: Protein export - Campylobacter concisus 13826
KEGG pathway cco03060
Organism: Campylobacter concisus 13826 (Prokaryotes > Bacteria > Campylobacterota > Campylobacter)
Genes are placed on KEGG's reference pathway by orthology. The organism may not use every step.
Class: Genetic Information Processing > Folding, sorting and degradation

## Genes
secY (CCC13826_1757): preprotein translocase SecYEG, SecY subunit [K03076]
secE (CCC13826_0168): preprotein translocase SecYEG, SecE subunit [K03073]
secG (CCC13826_0339): preprotein translocase SecYEG, SecG subunit [K03075]
secD (CCC13826_0071): protein-export membrane protein SecD [K03072]
secF (CCC13826_0072): protein-export membrane protein SecF [K03074]
yajC (CCC13826_0070): preprotein translocase subunit YajC [K03210]
oxaA (CCC13826_1623): membrane protein insertase, YidC/Oxa1 family [K03217]
secA (CCC13826_1072): preprotein translocase, SecA subunit [K03070; EC 7.4.2.8]
ffh (CCC13826_1434): signal recognition particle protein [K03106; EC 3.6.5.4]
srpB (CCC13826_2206): bacterial signal recognition particle RNA (4.5S RNA) [K01983]
ftsY (CCC13826_1312): cell division protein FtsY [K03110]
CCC13826_0544: twin arginine translocation system, TatA/E family protein [K03116]
CCC13826_2010: twin arginine translocation system, TatB family protein [K03117]
tatC (CCC13826_2009): twin arginine translocation system, TatC protein [K03118]
lepB (CCC13826_0831): leader peptidase (signal peptidase I) [K03100; EC 3.4.21.89]
lspA (CCC13826_1808): prolipoprotein signal peptidase II [K03101; EC 3.4.23.36]
